MapMan bin: Cell wall organisation > cutin and suberin > cuticular lipid formation > fatty acyl in-chain hydroxylase
Species: Punica granatum
Database: MapMan bin assignment (PLAZA 5.0)
Identifier: 21.9.1.2
Parent bin: Cell wall organisation > cutin and suberin > cuticular lipid formation

Genes assigned to this bin (1):
- PGR044G1824
